# Citrate cycle (TCA cycle) - Corynebacterium ramonii FRC0011
KEGG pathway cus00020
Organism: Corynebacterium ramonii FRC0011 (Prokaryotes > Bacteria > Actinomycetota > Corynebacterium)
The steps and any description are KEGG's general ones. This genome's genes are matched to them by orthology.
Class: Metabolism > Carbohydrate metabolism

The citrate cycle (TCA cycle, Krebs cycle) is an important aerobic pathway for the final steps of the oxidation of carbohydrates and fatty acids. The cycle starts with acetyl-CoA, the activated form of acetate, derived from glycolysis and pyruvate oxidation for carbohydrates and from beta oxidation of fatty acids. The two-carbon acetyl group in acetyl-CoA is transferred to the four-carbon compound of oxaloacetate to form the six-carbon compound of citrate. In a series of reactions two carbons in citrate are oxidized to CO2 and the reaction pathway supplies NADH for use in the oxidative phosphorylation and other metabolic processes. The pathway also supplies important precursor metabolites including 2-oxoglutarate. At the end of the cycle the remaining four-carbon part is transformed back to oxaloacetate. According to the genome sequence data, many organisms seem to lack genes for the full cycle, but contain genes for specific segments.

Citrate cycle (TCA cycle, Krebs cycle) (module M00009, complete in this genome):
Step 1: Acetyl-CoA + Oxaloacetate <=> Citrate. Citrate + CoA <=> Acetyl-CoA + H2O + Oxaloacetate (R00351, EC 2.3.3.1). Catalysed by citrate synthase: gltA (CulFRC11_0651).
Step 2: Citrate <=> Isocitrate. Citrate <=> cis-Aconitate + H2O (R01325, EC 4.2.1.3). Catalysed by aconitate hydratase: acn (CulFRC11_1160). Then: Isocitrate <=> cis-Aconitate + H2O (R01900, EC 4.2.1.3). Catalysed by aconitate hydratase: acn. Alternatively: Citrate <=> Isocitrate (R01324, EC 4.2.1.3). Catalysed by aconitate hydratase: acn.
Step 3: Isocitrate => 2-Oxoglutarate. Isocitrate + NADP+ <=> Oxalosuccinate + NADPH + H+ (R01899, EC 1.1.1.42). Catalysed by isocitrate dehydrogenase: icd (CulFRC11_0507). Then: Oxalosuccinate <=> 2-Oxoglutarate + CO2 (R00268, EC 1.1.1.42). Catalysed by isocitrate dehydrogenase: icd. Alternatively: Isocitrate + NADP+ <=> 2-Oxoglutarate + CO2 + NADPH + H+ (R00267, EC 1.1.1.42). Catalysed by isocitrate dehydrogenase: icd.
Step 4: 2-Oxoglutarate + Enzyme N6-(lipoyl)lysine => [Dihydrolipoyllysine-residue succinyltransferase] S-succinyldihydrolipoyllysine. 2-Oxoglutarate + Thiamin diphosphate <=> 3-Carboxy-1-hydroxypropyl-ThPP + CO2 (R00621, EC 1.2.4.2). Catalysed by multifunctional 2-oxoglutarate metabolism enzyme: odhA (CulFRC11_0851). Then: 3-Carboxy-1-hydroxypropyl-ThPP + Enzyme N6-(lipoyl)lysine <=> [Dihydrolipoyllysine-residue succinyltransferase] S-succinyldihydrolipoyllysine + Thiamin diphosphate (R03316, EC 1.2.4.2). Catalysed by multifunctional 2-oxoglutarate metabolism enzyme: odhA. Alternatively: 2-Oxoglutarate + Enzyme N6-(lipoyl)lysine <=> [Dihydrolipoyllysine-residue succinyltransferase] S-succinyldihydrolipoyllysine + CO2 (R01700, EC 1.2.4.2). Catalysed by multifunctional 2-oxoglutarate metabolism enzyme: odhA.
Step 5: [Dihydrolipoyllysine-residue succinyltransferase] S-succinyldihydrolipoyllysine <=> Succinyl-CoA + Enzyme N6-(dihydrolipoyl)lysine. Succinyl-CoA + Enzyme N6-(dihydrolipoyl)lysine <=> CoA + [Dihydrolipoyllysine-residue succinyltransferase] S-succinyldihydrolipoyllysine (R02570, EC 2.3.1.61). Catalysed by multifunctional 2-oxoglutarate metabolism enzyme: odhA.
Step 6: Enzyme N6-(dihydrolipoyl)lysine <=> Enzyme N6-(lipoyl)lysine. Enzyme N6-(dihydrolipoyl)lysine + NAD+ <=> Enzyme N6-(lipoyl)lysine + NADH + H+ (R07618, EC 1.8.1.4). Catalysed by dihydrolipoyl dehydrogenase: lpd (CulFRC11_0282).
Step 7: Succinyl-CoA <=> Succinate. Succinyl-CoA + Acetate <=> Acetyl-CoA + Succinate (R10343, EC 2.8.3.18). Catalysed by succinyl-CoA:acetate CoA-transferase: cat (CulFRC11_1793).
Step 8: Succinate <=> Fumarate. Quinone + Succinate <=> Hydroquinone + Fumarate (R02164, EC 1.3.5.1). Catalysed by succinate dehydrogenase flavoprotein subunit: sdhA (CulFRC11_0285); succinate dehydrogenase iron-sulfur subunit: sdhB (CulFRC11_0286); succinate dehydrogenase cytochrome b subunit: sdhC (CulFRC11_0284).
Step 9: Fumarate <=> (S)-Malate. (S)-Malate <=> Fumarate + H2O (R01082, EC 4.2.1.2). Catalysed by fumarate hydratase, class II: fumC (CulFRC11_0788).
Step 10: (S)-Malate => Oxaloacetate. (S)-Malate + NAD+ <=> Oxaloacetate + NADH + H+ (R00342, EC 1.1.1.37). Catalysed by malate dehydrogenase: mdh (CulFRC11_1670). Alternatively: (S)-Malate + Quinone <=> Oxaloacetate + Hydroquinone (R00361, EC 1.1.5.4). Catalysed by malate dehydrogenase (quinone): mqo (CulFRC11_1376).

Pyruvate oxidation, pyruvate => acetyl-CoA (module M00307, complete in this genome):
Step 1: Pyruvate + Thiamin diphosphate => 2-(alpha-Hydroxyethyl)thiamine diphosphate. Pyruvate + Thiamin diphosphate <=> 2-(alpha-Hydroxyethyl)thiamine diphosphate + CO2 (R00014, EC 1.2.4.1). Catalysed by pyruvate dehydrogenase E1 component: aceE (CulFRC11_1573).
Step 2: 2-(alpha-Hydroxyethyl)thiamine diphosphate + Enzyme N6-(lipoyl)lysine <=> [Dihydrolipoyllysine-residue acetyltransferase] S-acetyldihydrolipoyllysine + Thiamin diphosphate (R03270, EC 1.2.4.1). Catalysed by pyruvate dehydrogenase E1 component: aceE.
Step 3: [Dihydrolipoyllysine-residue acetyltransferase] S-acetyldihydrolipoyllysine <=> Acetyl-CoA + Enzyme N6-(dihydrolipoyl)lysine. Acetyl-CoA + Enzyme N6-(dihydrolipoyl)lysine <=> CoA + [Dihydrolipoyllysine-residue acetyltransferase] S-acetyldihydrolipoyllysine (R02569, EC 2.3.1.12). Catalysed by pyruvate dehydrogenase E2 component (dihydrolipoyllysine-residue acetyltransferase): aceF (CulFRC11_1528).
* Alternative to steps 1-3: Pyruvate => Acetyl-CoA. Pyruvate + CoA + NAD+ <=> Acetyl-CoA + CO2 + NADH + H+ (R00209, EC 1.2.1.104). Catalysed by pyruvate dehydrogenase E1 component: aceE; dihydrolipoyl dehydrogenase: lpd; pyruvate dehydrogenase E2 component (dihydrolipoyllysine-residue acetyltransferase): aceF.
Step 4: Enzyme N6-(dihydrolipoyl)lysine <=> Enzyme N6-(lipoyl)lysine. Reaction R07618 (lpd), as in step 6 of module M00009.

Further reactions:
* Oxaloacetate => Phosphoenolpyruvate. GTP + Oxaloacetate <=> GDP + Phosphoenolpyruvate + CO2 (R00431, EC 4.1.1.32). Catalysed by phosphoenolpyruvate carboxykinase (GTP): pckG (CulFRC11_2047).
* Oxaloacetate => Phosphoenolpyruvate. ITP + Oxaloacetate <=> IDP + Phosphoenolpyruvate + CO2 (R00726, EC 4.1.1.32). Catalysed by phosphoenolpyruvate carboxykinase (GTP): pckG.
* Pyruvate => Oxaloacetate. ATP + Pyruvate + HCO3- <=> ADP + Orthophosphate + Oxaloacetate (R00344, EC 6.4.1.1). Catalysed by pyruvate carboxylase: pyc (CulFRC11_0525).

Modules complete in this genome:
* Citrate cycle, first carbon oxidation, oxaloacetate => 2-oxoglutarate (M00010)
* Citrate cycle, second carbon oxidation, 2-oxoglutarate => oxaloacetate (M00011)
* Gluconeogenesis, oxaloacetate => fructose-6P (M00003)
* Citrate cycle (TCA cycle, Krebs cycle) (M00009)
* Pyruvate oxidation, pyruvate => acetyl-CoA (M00307)
